Pathway: bumetanide pharmacodynamics pathway
Species: Heterocephalus glaber
Database: Rat Genome Database Pathway Ontology annotations
Description: The pathway of bumetanide-target interaction and of the biochemical or physiological responses to drug. The drug blocks the luminal sodium-potassium-chloride symporter in the thick ascending limb of the loop of Henle. Bumetanide is used in the treatment of heart failure.  Genetic variations can cause differences in the response of the organism to the drug.
Identifier: PW:0002155
Parent terms: is a bumetanide drug pathway
Evidence codes: ISO sequence orthology

Genes annotated directly: ISO from SMPDB (32):
- Aqp1 (aquaporin 1 (Colton blood group))
- Aqp2 (aquaporin 2)
- Aqp3 (aquaporin 3 (Gill blood group))
- Atp1a1 (ATPase Na+/K+ transporting subunit alpha 1)
- Atp1a3 (ATPase Na+/K+ transporting subunit alpha 3)
- Atp1b1 (ATPase Na+/K+ transporting subunit beta 1)
- Atp1b2 (ATPase Na+/K+ transporting subunit beta 2)
- Atp1b3 (ATPase Na+/K+ transporting subunit beta 3)
- Atp1b4 (ATPase Na+/K+ transporting family member beta 4)
- Fxyd2 (FXYD domain containing ion transport regulator 2)
- LOC101713590 (chloride channel protein ClC-Ka)
- LOC101713642 (b(0,+)-type amino acid transporter 1)
- LOC101721060 (sodium/potassium-transporting ATPase subunit alpha-4)
- Scnn1a (sodium channel epithelial 1 subunit alpha)
- Scnn1b (sodium channel epithelial 1 subunit beta)
- Scnn1d (sodium channel epithelial 1 subunit delta)
- Scnn1g (sodium channel epithelial 1 subunit gamma)
- Slc12a1 (solute carrier family 12 member 1)
- Slc12a3 (solute carrier family 12 member 3)
- Slc12a6 (solute carrier family 12 member 6)
- Slc14a2 (solute carrier family 14 member 2)
- Slc1a1 (solute carrier family 1 member 1)
- Slc22a2 (solute carrier family 22 member 2)
- Slc22a6 (solute carrier family 22 member 6)
- Slc38a4 (solute carrier family 38 member 4)
- Slc3a1 (solute carrier family 3 member 1)
- Slc3a2 (solute carrier family 3 member 2)
- Slc6a20 (solute carrier family 6 member 20)
- Slc7a5 (solute carrier family 7 member 5)
- Slc7a6 (solute carrier family 7 member 6)
- Slc7a7 (solute carrier family 7 member 7)
- Slc7a8 (solute carrier family 7 member 8)
